Methylglyoxal Metabolism in Microbulbifer variabilis ATCC 700307
Subsystem of EMBL GEMs Microbulbifer variabilis ATCC 700307, a genome-scale metabolic model of Microbulbifer variabilis ATCC 700307. It holds 4 reactions and 8 genes.
The model file names no subsystems; reactions are grouped by the subsystem or pathway that their identifiers have in BiGG, VMH, KEGG or MetaCyc, so a group may be only a fragment of its pathway.

reaction | equation | compartment | EC | gene rule | PMID
Methylglyoxal synthase | Dihydroxyacetone phosphate → Methylglyoxal + Phosphate | cytosol | 4.2.3.3 | G367_RS0104335 (can also be spontaneous) | -
Aldose reductase (methylglyoxal) | H+ + Methylglyoxal + Nicotinamide adenine dinucleotide phosphate - reduced → Acetol + Nicotinamide adenine dinucleotide phosphate | cytosol | 1.1.1.- | G367_RS0104950 or G367_RS0109440 | -
Lactoylglutathione lyase | Reduced glutathione + Methylglyoxal → (R)-S-Lactoylglutathione | cytosol | 4.4.1.5 | G367_RS0114050 or WP_020413902.1 or G367_RS0112080 | -
Hydroxyacylglutathione hydrolase | H2O + (R)-S-Lactoylglutathione → Reduced glutathione + H+ + D-Lactate | cytosol | 3.1.2.6 | G367_RS0111325 or WP_020414828.1 | -

Genes: G367_RS0104950, G367_RS0109440, G367_RS0111325, WP_020414828.1, G367_RS0114050, WP_020413902.1, G367_RS0112080, G367_RS0104335